# Thiamine metabolism - Arcobacter defluvii
KEGG pathway adz00730
Organism: Arcobacter defluvii (Prokaryotes > Bacteria > Campylobacterota > Arcobacter)
Projected from a reference pathway through KEGG orthologs, so not all of it need apply to this organism.
Class: Metabolism > Metabolism of cofactors and vitamins

## Thiamine biosynthesis, prokaryotes, AIR (+ DXP/tyrosine) => TMP/TPP (module M00127, partly present)
Step 1: Sulfur-carrier protein => Adenylyl-[sulfur-carrier protein]. Reaction R07459. No gene is listed for this step.
Step 2: Adenylyl-[sulfur-carrier protein] => Thiocarboxy-[sulfur-carrier protein]. [Enzyme]-S-sulfanylcysteine + Adenylyl-[sulfur-carrier protein] + Reduced acceptor <=> AMP + Thiocarboxy-[sulfur-carrier protein] + [Enzyme]-cysteine + Acceptor (R07461, EC 2.8.1.4). Catalysed by tRNA uracil 4-sulfurtransferase: thiI (ADFLV_1924).
Step 3: New starting compound: L-Tyrosine => Iminoglycine. Reaction R10246. No gene is listed for this step.
Step 4: 1-Deoxy-D-xylulose 5-phosphate + Iminoglycine + Thiocarboxy-[sulfur-carrier protein] => 2-[(2R,5Z)-2-Carboxy-4-methylthiazol-5(2H)-ylidene]ethyl phosphate. 1-Deoxy-D-xylulose 5-phosphate + Iminoglycine + Thiocarboxy-[sulfur-carrier protein] <=> 2-[(2R,5Z)-2-Carboxy-4-methylthiazol-5(2H)-ylidene]ethyl phosphate + Sulfur-carrier protein + 2 H2O (R10247, EC 2.8.1.10). Catalysed by thiazole synthase: thiG (ADFLV_0280).
Step 5: 2-[(2R,5Z)-2-Carboxy-4-methylthiazol-5(2H)-ylidene]ethyl phosphate => 2-(2-Carboxy-4-methylthiazol-5-yl)ethyl phosphate. Reaction R09977. No gene is listed for this step.
Step 6: New starting compound: Aminoimidazole ribotide => 4-Amino-2-methyl-5-(phosphooxymethyl)pyrimidine. Aminoimidazole ribotide + S-Adenosyl-L-methionine <=> 4-Amino-2-methyl-5-(phosphooxymethyl)pyrimidine + 5'-Deoxyadenosine + L-Methionine + Formate + CO (R03472, EC 4.1.99.17). Catalysed by phosphomethylpyrimidine synthase: thiC (ADFLV_0204).
Step 7: 4-Amino-2-methyl-5-(phosphooxymethyl)pyrimidine => 4-Amino-5-hydroxymethyl-2-methylpyrimidine diphosphate. Reaction R04509. No gene is listed for this step.
Step 8: 4-Amino-5-hydroxymethyl-2-methylpyrimidine diphosphate + 2-(2-Carboxy-4-methylthiazol-5-yl)ethyl phosphate => Thiamin monophosphate. 4-Amino-5-hydroxymethyl-2-methylpyrimidine diphosphate + 2-(2-Carboxy-4-methylthiazol-5-yl)ethyl phosphate <=> Thiamin monophosphate + Diphosphate + CO2 (R10712, EC 2.5.1.3). Catalysed by thiamine-phosphate pyrophosphorylase: thiE (ADFLV_0600), ADFLV_2648.
Step 9: Thiamin monophosphate => Thiamin diphosphate. ATP + Thiamin monophosphate <=> ADP + Thiamin diphosphate (R00617, EC 2.7.4.16). Catalysed by thiamine-monophosphate kinase: thiL (ADFLV_0891).

## Further reactions
- 4-Amino-5-hydroxymethyl-2-methylpyrimidine diphosphate + 4-Methyl-5-(2-phosphooxyethyl)thiazole => Thiamin monophosphate. 4-Amino-5-hydroxymethyl-2-methylpyrimidine diphosphate + 4-Methyl-5-(2-phosphooxyethyl)thiazole <=> Diphosphate + Thiamin monophosphate (R03223, EC 2.5.1.3). Catalysed by thiamine-phosphate pyrophosphorylase: thiE, ADFLV_2648.
- Thiamin diphosphate => Thiamin triphosphate. Thiamin diphosphate + ADP <=> Thiamin triphosphate + AMP (R11319, EC 2.7.4.3). Catalysed by adenylate kinase: adkII (ADFLV_0933), adk (ADFLV_0934).
- D-Glyceraldehyde 3-phosphate + Pyruvate => 1-Deoxy-D-xylulose 5-phosphate. Pyruvate + D-Glyceraldehyde 3-phosphate <=> 1-Deoxy-D-xylulose 5-phosphate + CO2 (R05636, EC 2.2.1.7). Catalysed by 1-deoxy-D-xylulose-5-phosphate synthase: dxs (ADFLV_2727).
- [Enzyme]-cysteine + L-Cysteine => [Enzyme]-S-sulfanylcysteine. [Enzyme]-cysteine + L-Cysteine <=> [Enzyme]-S-sulfanylcysteine + L-Alanine (R07460, EC 2.8.1.7). Catalysed by cysteine desulfurase: iscS (ADFLV_0763).
